One subsystem of EMBL GEMs Microbacterium oxydans BEL4b, a genome-scale metabolic model of Microbacterium oxydans BEL4b: 6 reactions and 3 genes.
The model file names no subsystems; reactions are grouped by the subsystem or pathway that their identifiers have in BiGG, VMH, KEGG or MetaCyc, so a group may be only a fragment of its pathway.

- H2O + Xylan (4 backbone units, 1 glcur side chain) <-> D-Glucuronate + Xylotetraose in the cytosol. Alpha-glucuronidase, de-branching xylan, no gene assigned.
- 3 H2O + Xylotetraose <-> 4 D-Xylose in the cytosol. Exo-xylosidase, encoded by WP_045279628.1 or WP_082071567.1.
- 2 H2O + Xylotriose <-> 3 D-Xylose in the cytosol. Exo-xylosidase, encoded by WP_045279628.1 or WP_082071567.1.
- H2O + Xylobiose <-> 2 D-Xylose in the cytosol. Exo-xylosidase, encoded by WP_045279628.1 or WP_082071567.1.
- H2O + Xylan (12 backbone units, 3 glcur side chain) -> Xylan (4 backbone units, 1 glcur side chain) + Xylan (8 backbone units, 2 glcur side chain) in the extracellular space. Xylanase (endo-acting) (extracellular), encoded by WP_045279623.1.
- H2O + Xylan (8 backbone units, 2 glcur side chain) -> 2 Xylan (4 backbone units, 1 glcur side chain) in the extracellular space. Xylanase (endo-acting) (extracellular), encoded by WP_045279623.1.

Subsystem: Xylan Metabolism